Pathway: Glycerophospholipid metabolism - Nocardia tengchongensis
KEGG pathway ntc00564
Organism: Nocardia tengchongensis (Prokaryotes > Bacteria > Actinomycetota > Nocardia)
The steps and any description are KEGG's general ones. This genome's genes are matched to them by orthology.
Class: Metabolism > Lipid metabolism

Phosphatidylcholine (PC) biosynthesis, PE => PC (module M00091, complete in this genome):
Step 1: Phosphatidylethanolamine => Phosphatidyl-N-methylethanolamine. S-Adenosyl-L-methionine + Phosphatidylethanolamine <=> S-Adenosyl-L-homocysteine + Phosphatidyl-N-methylethanolamine (R02056, EC 2.1.1.17). Catalysed by phosphatidylethanolamine/phosphatidyl-N-methylethanolamine N-methyltransferase: KHQ06_19420.
Step 2: Phosphatidyl-N-methylethanolamine => Phosphatidyl-N-dimethylethanolamine. S-Adenosyl-L-methionine + Phosphatidyl-N-methylethanolamine <=> S-Adenosyl-L-homocysteine + Phosphatidyl-N-dimethylethanolamine (R03424, EC 2.1.1.71). Catalysed by phosphatidylethanolamine/phosphatidyl-N-methylethanolamine N-methyltransferase: KHQ06_19420.
Step 3: Phosphatidyl-N-dimethylethanolamine => Phosphatidylcholine. S-Adenosyl-L-methionine + Phosphatidyl-N-dimethylethanolamine <=> S-Adenosyl-L-homocysteine + Phosphatidylcholine (R01320, EC 2.1.1.71). Catalysed by phosphatidylethanolamine/phosphatidyl-N-methylethanolamine N-methyltransferase: KHQ06_19420.

Phosphatidylethanolamine (PE) biosynthesis, PA => PS => PE (module M00093, complete in this genome):
Step 1: Phosphatidate => CDP-diacylglycerol. CTP + Phosphatidate <=> Diphosphate + CDP-diacylglycerol (R01799, EC 2.7.7.41). Catalysed by phosphatidate cytidylyltransferase: KHQ06_33215.
Step 2: CDP-diacylglycerol => Phosphatidylserine. CDP-diacylglycerol + L-Serine <=> CMP + Phosphatidylserine (R01800, EC 2.7.8.8). Catalysed by CDP-diacylglycerol---serine O-phosphatidyltransferase: pssA (KHQ06_03960).
Step 3: Phosphatidylserine => Phosphatidylethanolamine. Phosphatidylserine <=> Phosphatidylethanolamine + CO2 (R02055, EC 4.1.1.65). Catalysed by phosphatidylserine decarboxylase: KHQ06_03955.

Further reactions:
  1,2-Diacyl-sn-glycerol => Phosphatidate. ATP + 1,2-Diacyl-sn-glycerol <=> ADP + Phosphatidate (R02240, EC 2.7.1.107). Catalysed by diacylglycerol kinase (ATP): KHQ06_35535.
  Phosphatidylcholine => Choline phosphate + 1,2-Diacyl-sn-glycerol. Phosphatidylcholine + H2O <=> 1,2-Diacyl-sn-glycerol + Choline phosphate (R01312, EC 3.1.4.3). Catalysed by phospholipase C: KHQ06_00835, KHQ06_11420, KHQ06_18520, KHQ06_22420, KHQ06_32695.
  sn-Glycero-3-phosphocholine => sn-Glycerol 3-phosphate + Choline. sn-Glycero-3-phosphocholine + H2O <=> Choline + sn-Glycerol 3-phosphate (R01030, EC 3.1.4.46). Catalysed by glycerophosphoryl diester phosphodiesterase: KHQ06_06320.
  sn-Glycerol 3-phosphate <=> Glycerone phosphate. sn-Glycerol 3-phosphate + NAD+ <=> Glycerone phosphate + NADH + H+ (R00842, EC 1.1.1.94). Catalysed by glycerol-3-phosphate dehydrogenase (NAD(P)+): KHQ06_34070.
  1-Acyl-sn-glycerol 3-phosphate => Phosphatidate. Phosphatidate + CoA <=> 1-Acyl-sn-glycerol 3-phosphate + Acyl-CoA (R02241, EC 2.3.1.51). Catalysed by 1-acyl-sn-glycerol-3-phosphate acyltransferase: KHQ06_11030, KHQ06_17560, KHQ06_20225.
  sn-Glycerol 3-phosphate <=> Glycerone phosphate. sn-Glycerol 3-phosphate + NADP+ <=> Glycerone phosphate + NADPH + H+ (R00844, EC 1.1.1.94). Catalysed by glycerol-3-phosphate dehydrogenase (NAD(P)+): KHQ06_34070.
  sn-Glycerol 3-phosphate <=> Glycerone phosphate. sn-Glycerol 3-phosphate + FAD <=> Glycerone phosphate + FADH2 (R00848, EC 1.1.5.3). Catalysed by glycerol-3-phosphate dehydrogenase: KHQ06_35550, glpD (KHQ06_37645).
  sn-Glycerol 3-phosphate => 1-Acyl-sn-glycerol 3-phosphate. sn-Glycerol 3-phosphate + Acyl-CoA <=> 1-Acyl-sn-glycerol 3-phosphate + CoA (R00851, EC 2.3.1.15). Catalysed by glycerol-3-phosphate O-acyltransferase: KHQ06_02935.
  Phosphatidylethanolamine => Ethanolamine phosphate + 1,2-Diacyl-sn-glycerol. Phosphatidylethanolamine + H2O <=> 1,2-Diacyl-sn-glycerol + Ethanolamine phosphate (R02052, EC 3.1.4.3). Catalysed by phospholipase C: KHQ06_00835, KHQ06_11420, KHQ06_18520, KHQ06_22420, KHQ06_32695.
  Ethanolamine <=> Acetaldehyde. Ethanolamine <=> Acetaldehyde + Ammonia (R00749, EC 4.3.1.7). Catalysed by ethanolamine ammonia-lyase small subunit: eutC (KHQ06_35940).
  sn-Glycero-3-phosphoethanolamine => Ethanolamine + sn-Glycerol 3-phosphate. sn-Glycero-3-phosphoethanolamine + H2O <=> Ethanolamine + sn-Glycerol 3-phosphate (R01470, EC 3.1.4.46). Catalysed by glycerophosphoryl diester phosphodiesterase: KHQ06_06320.
  CDP-diacylglycerol => Phosphatidylglycerophosphate. CDP-diacylglycerol + sn-Glycerol 3-phosphate <=> CMP + Phosphatidylglycerophosphate (R01801, EC 2.7.8.5). Catalysed by CDP-diacylglycerol---glycerol-3-phosphate 3-phosphatidyltransferase: pgsA (KHQ06_31610).
  Phosphatidylglycerol => 1,2-Diacyl-sn-glycerol + 1,2-Diacyl-sn-glycerol. Phosphatidylglycerol + H2O <=> 1,2-Diacyl-sn-glycerol + sn-Glycerol 3-phosphate (R02027, EC 3.1.4.3). Catalysed by phospholipase C: KHQ06_00835, KHQ06_11420, KHQ06_18520, KHQ06_22420, KHQ06_32695.
  CDP-diacylglycerol + Phosphatidylglycerol => Cardiolipin. Phosphatidylglycerol + CDP-diacylglycerol <=> Cardiolipin + CMP (R02030, EC 2.7.8.41). Catalysed by cardiolipin synthase (CMP-forming): KHQ06_21120.

Compounds on the reference map, across all species:
Acyl-CoA; L-Serine; Acetaldehyde; sn-Glycerol 3-phosphate; Glycerone phosphate; Choline; Phosphatidylcholine; Ethanolamine; CDP-diacylglycerol; CDP-choline; Phosphatidylglycerol; Ethanolamine phosphate; Phosphatidylethanolamine; Phosphatidate; CDP-glycerol; CDP-ethanolamine; Choline phosphate; sn-Glycerol 1-phosphate; 1,2-Diacyl-sn-glycerol; sn-Glycero-3-phosphocholine; 1-Acyl-sn-glycerol 3-phosphate; 1-Phosphatidyl-D-myo-inositol; N-Methylethanolamine phosphate; sn-Glycero-3-phosphoethanolamine; Phosphatidyl-N-methylethanolamine; Acetylcholine; Phosphatidylserine; Acylglycerone phosphate; 1-Acylglycerophosphoinositol; L-Serine-phosphoethanolamine; Phosphatidylglycerophosphate; 2-Acyl-sn-glycerol 3-phosphate; 1-Acyl-sn-glycero-3-phosphocholine; 2-Acyl-sn-glycero-3-phosphocholine; Phosphatidyl-N-dimethylethanolamine; 1-Acyl-sn-glycero-3-phosphoethanolamine; 3-(O-Geranylgeranyl)-sn-glycerol 1-phosphate; 2,3-Bis-(O-geranylgeranyl)-sn-glycerol 1-phosphate; 2-Acyl-sn-glycero-3-phosphoethanolamine; 2-Acyl-sn-glycero-3-phosphoserine; Aminoacyl-phosphatidylglycerol; Cardiolipin; Triethanolamine; Diethanolamine; Phosphodimethylethanolamine; CDP-2,3-bis-(O-geranylgeranyl)-sn-glycerol; 1-Acyl-sn-glycero-3-phosphoserine; 1-Acyl-sn-glycero-3-phosphoglycerol; Monolysocardiolipin; Diacylglycerylhomoserine; Diacylglyceryl-N,N,N-trimethylhomoserine; 2,3-Bis-(O-geranylgeranyl)-sn-glycero-1-phospho-L-serine; 2,3-Bis-(O-phytanyl)-sn-glycerol 1-phosphate; Heptaprenylglyceryl phosphate; Heptaprenylglycerol; Diacetylheptaprenylglycerol

Modules complete in this genome:
  Phosphatidylcholine (PC) biosynthesis, PE => PC (M00091)
  Phosphatidylethanolamine (PE) biosynthesis, PA => PS => PE (M00093)

Related pathways:
  Glycolysis / Gluconeogenesis; Glycine, serine and threonine metabolism; Glycerolipid metabolism; Inositol phosphate metabolism; Pyruvate metabolism
